L-methionine biosynthesis via de novo pathway in Priestia aryabhattai

Class: Amino-acid biosynthesis. Proteins placed by automatic annotation (unreviewed entries).

Sub-pathway: L-homoserine from L-aspartate
Step 1 of 3: aspartate kinase (EC 2.7.2.4). Genes: HNP21_001619 (A0A7W3N8Z0), HNP21_003298 (A0A7W3RG96), HNP21_003883 (A0A7W3RGS8)
  L-aspartate + ATP = 4-phospho-L-aspartate + ADP [RHEA:23776]
Step 2 of 3: aspartate-semialdehyde dehydrogenase (EC 1.2.1.11). Genes: asd (HNP21_003882, A0A0J6Q5U7)
  L-aspartate 4-semialdehyde + phosphate + NADP(+) = 4-phospho-L-aspartate + NADPH + H(+) [RHEA:24284]
Step 3 of 3: homoserine dehydrogenase (EC 1.1.1.3). Genes: HNP21_004640 (A0A0J6PZV6)
  L-homoserine + NADP(+) = L-aspartate 4-semialdehyde + NADPH + H(+) [RHEA:15761]

Sub-pathway: L-methionine from L-homocysteine (MetE route)
Step 1 of 1: 5-methyltetrahydropteroyltriglutamate--homocysteine S-methyltransferase (EC 2.1.1.14). Genes: metE (HNP21_000177, A0A7W3N643)
  5-methyltetrahydropteroyltri-L-glutamate + L-homocysteine = tetrahydropteroyltri-L-glutamate + L-methionine [RHEA:21196]

Sub-pathway: L-methionine from L-homocysteine (MetH route)
Step 1 of 1: methionine synthase (EC 2.1.1.13). Genes: HNP21_002658 (A0A7W3NAR2)
  (6S)-5-methyl-5,6,7,8-tetrahydrofolate + L-homocysteine = (6S)-5,6,7,8-tetrahydrofolate + L-methionine [RHEA:11172]

Sub-pathway: O-acetyl-L-homoserine from L-homoserine
Step 1 of 1: homoserine O-acetyltransferase (EC 2.3.1.31). Genes: metAA (HNP21_001778, A0A7W3REA5)
  L-homoserine + acetyl-CoA = O-acetyl-L-homoserine + CoA [RHEA:13701]
